Valine, leucine, and isoleucine metabolism in Cutibacterium acnes ERR2221340
Subsystem of AGORA2 Cutibacterium acnes ERR2221340, a genome-scale metabolic model of Cutibacterium acnes ERR2221340, version 2.01. It holds 26 reactions and 19 genes.

1. (R)-2,3-Dihydroxy-3-methylpentanoate:NADP+ oxidoreductase (23DHMPO), EC 1.1.1.86
   (R)-2,3-Dihydroxy-3-methylpentanoate + Nicotinamide adenine dinucleotide phosphate <-> (R)-3-Hydroxy-3-methyl-2-oxopentanoate + proton + Nicotinamide adenine dinucleotide phosphate - reduced  (cytosol)
   Genes: ERR2221340.contigs.RAST.CDS.1738

2. (S)-2-Aceto-2-hydroxybutanoate isomerase (2AHBUTI), EC 1.1.1.86, 5.4.99.3
   (S)-2-Aceto-2-hydroxybutanoate <-> (R)-3-Hydroxy-3-methyl-2-oxopentanoate  (cytosol)
   Genes: ERR2221340.contigs.RAST.CDS.1738

3. 3-methylbutanoyl-CoA:enzyme N6-(dihydrolipoyl)lysine (3MEBCOADH), EC 2.3.1.168
   dihydrolipoamide + Isovaleryl-CoA <-> S-(2-Methylbutanoyl)-dihydrolipoamide + Coenzyme A  (cytosol)
   Genes: ERR2221340.contigs.RAST.CDS.2429 or ERR2221340.contigs.RAST.CDS.467 or ERR2221340.contigs.RAST.CDS.938

4. (S)-2-methylbutanoyl-CoA:enzyme N6-(dihydrolipoyl)lysine S-(2-methylbutanoyl)transferase (2MEBCOADH), EC 2.3.1.168
   2-methylbutanoyl-CoA(4-) + dihydrolipoamide <-> S-(2-Methylbutanoyl)-dihydrolipoamide + Coenzyme A  (cytosol)
   Genes: ERR2221340.contigs.RAST.CDS.467 or ERR2221340.contigs.RAST.CDS.2429 or ERR2221340.contigs.RAST.CDS.938

5. acyl-CoA dehydrogenase (Isobutiryl-CoA) (ACOADH2), EC 1.3.8.1
   2 isobutyryl-CoA(4-) + O2 -> 2 2-Methylprop-2-enoyl-CoA + 2 Water  (cytosol)
   Genes: ERR2221340.contigs.RAST.CDS.799

6. 2-methylpropanoyl-coa[c]:enzyme N6-(dihydrolipoyl)lysine (DHLCOALT), EC 2.3.1.168
   dihydrolipoamide + isobutyryl-CoA(4-) <-> S-(2-Methylpropanoyl)-dihydrolipoamide + Coenzyme A  (cytosol)
   Genes: ERR2221340.contigs.RAST.CDS.938 or ERR2221340.contigs.RAST.CDS.467 or ERR2221340.contigs.RAST.CDS.2429

7. Isoleucine Transaminase (ILETA), EC 2.6.1.42
   2-Oxoglutarate + L-isoleucine <-> 3-methyl-2-oxopentanoate + L-glutamate  (cytosol)
   Genes: ERR2221340.contigs.RAST.CDS.1742

8. 2-oxoisovalerate dehydrogenase (acylating; 3-methyl-2-oxopentanoate) (OIVD3), EC 1.2.1.25
   3-methyl-2-oxopentanoate + Coenzyme A + Nicotinamide adenine dinucleotide -> 2-methylbutanoyl-CoA(4-) + Carbon dioxide + Nicotinamide adenine dinucleotide - reduced  (cytosol)

9. (S)-2-methylbutanoyl-CoA:oxygen 2,3-oxidoreductase (ACOAD20), EC 1.3.8.1
   2 2-methylbutanoyl-CoA(4-) + O2 -> 2 2-methylcrotonoyl-CoA(4-) + 2 Water  (cytosol)
   Genes: ERR2221340.contigs.RAST.CDS.799

10. Leucine Transaminase (LEUTA), EC 2.6.1.42, 2.6.1.6, 2.6.1.67
   2-Oxoglutarate + L-leucine <-> 4-methyl-2-oxopentanoate + L-glutamate  (cytosol)
   Genes: ERR2221340.contigs.RAST.CDS.1742

11. Valine Transaminase (VALTA), EC 2.6.1.42, 2.6.1.6
   2-Oxoglutarate + L-valine <-> 3-methyl-2-oxobutanoate + L-glutamate  (cytosol)
   Genes: ERR2221340.contigs.RAST.CDS.1742

12. 3-methyl-2-oxobutanoate synthase (3MOBS), EC 2.3.3.13, 4.1.3.12
   3-Carboxy-3-hydroxy-4-methylpentanoate + Coenzyme A + proton <-> 3-methyl-2-oxobutanoate + Acetyl-CoA + Water  (cytosol)
   Genes: ERR2221340.contigs.RAST.CDS.2192

13. 3-isopropylmalate dehydrogenase (EC 1.1.1.85) (IPMDr)
   3-Carboxy-2-hydroxy-4-methylpentanoate + Nicotinamide adenine dinucleotide <-> 3-Carboxy-4-methyl-2-oxopentanoate + proton + Nicotinamide adenine dinucleotide - reduced  (cytosol)
   Genes: ERR2221340.contigs.RAST.CDS.1741 or ERR2221340.contigs.RAST.CDS.1740

14. 3-isopropylmalate dehydratase (IPPMIa), EC 4.2.1.33
   3-Carboxy-2-hydroxy-4-methylpentanoate <-> 2-Isopropylmaleate + Water  (cytosol)
   Genes: ERR2221340.contigs.RAST.CDS.1749 or (ERR2221340.contigs.RAST.CDS.1747 or ERR2221340.contigs.RAST.CDS.1748) or (ERR2221340.contigs.RAST.CDS.1749 and (ERR2221340.contigs.RAST.CDS.1748 or ERR2221340.contigs.RAST.CDS.1747))

15. 2-isopropylmalate hydratase (IPPMIb), EC 4.2.1.33
   2-Isopropylmaleate + Water <-> 3-Carboxy-3-hydroxy-4-methylpentanoate  (cytosol)
   Genes: ERR2221340.contigs.RAST.CDS.1749 or (ERR2221340.contigs.RAST.CDS.1747 or ERR2221340.contigs.RAST.CDS.1748) or (ERR2221340.contigs.RAST.CDS.1749 and (ERR2221340.contigs.RAST.CDS.1747 or ERR2221340.contigs.RAST.CDS.1748))

16. ketol-acid reductoisomerase (2,3-dihydroxy-3-methylbutanoate) (KARA1), EC 1.1.1.86
   (R)-2,3-Dihydroxy-3-methylbutanoate + Nicotinamide adenine dinucleotide phosphate <-> (S)-2-Acetolactate + proton + Nicotinamide adenine dinucleotide phosphate - reduced  (cytosol)
   Genes: ERR2221340.contigs.RAST.CDS.1738

17. 2-Acetolactate pyruvate-lyase (carboxylating) (ACLS_b), EC 2.2.1.6
   (S)-2-Acetolactate + Thiamine diphosphate <-> Hydroxy ethyl Thiamin diphosphate + Pyruvate  (cytosol)
   Genes: ERR2221340.contigs.RAST.CDS.1737 and ERR2221340.contigs.RAST.CDS.1736

18. (S)-2-Aceto-2-hydroxybutanoate pyruvate-lyase (carboxylating) (ACHBPL), EC 2.2.1.6
   2-Oxobutanoate + Hydroxy ethyl Thiamin diphosphate <-> (S)-2-Aceto-2-hydroxybutanoate + Thiamine diphosphate  (cytosol)
   Genes: ERR2221340.contigs.RAST.CDS.1736 and ERR2221340.contigs.RAST.CDS.1737

19. pyruvatethiamin diphosphate acetaldehydetransferase (ACLS_a), EC 2.2.1.6
   proton + Pyruvate + Thiamine diphosphate -> Carbon dioxide + Hydroxy ethyl Thiamin diphosphate  (cytosol)
   Genes: (ERR2221340.contigs.RAST.CDS.1737 and ERR2221340.contigs.RAST.CDS.1736) or ERR2221340.contigs.RAST.CDS.2142 or (ERR2221340.contigs.RAST.CDS.937 and ERR2221340.contigs.RAST.CDS.936)

20. Lipoamide synthase (LPAMS), EC 1.2.4.1
   S-Acetyldihydrolipoamide + Thiamine diphosphate -> Hydroxy ethyl Thiamin diphosphate + lipoamide  (cytosol)
   Genes: ERR2221340.contigs.RAST.CDS.2142 or (ERR2221340.contigs.RAST.CDS.937 and ERR2221340.contigs.RAST.CDS.936)

21. (S)-2-Acetolactate isomerase (ALACI), EC 5.4.99.3, 1.1.1.86
   (S)-2-Acetolactate <-> 2-Oxo-3-hydroxyisovalerate  (cytosol)
   Genes: ERR2221340.contigs.RAST.CDS.1738

22. ketol-acid reductoisomerase (2,3-dihydroxy-3-methylbutanoate) (KARA3), EC 1.1.1.86
   (R)-2,3-Dihydroxy-3-methylbutanoate + Nicotinamide adenine dinucleotide phosphate <-> 2-Oxo-3-hydroxyisovalerate + proton + Nicotinamide adenine dinucleotide phosphate - reduced  (cytosol)
   Genes: ERR2221340.contigs.RAST.CDS.1738

23. Methylmalonyl Coenzyme A Decarboxylase (MMCD), EC 4.1.1.9
   proton + (S)-methylmalonyl-CoA(5-) -> Carbon dioxide + Propanoyl-CoA  (cytosol)

24. methylmalonate-semialdehyde dehydrogenase (MMSAD1), EC 1.2.1.27
   2-methyl-3-oxopropanoate + Coenzyme A + Nicotinamide adenine dinucleotide -> Carbon dioxide + Nicotinamide adenine dinucleotide - reduced + Propanoyl-CoA  (cytosol)
   Genes: ERR2221340.contigs.RAST.CDS.1604

25. methylmalonate-semialdehyde dehydrogenase (propanol) (MMSAD2), EC 1.2.1.27
   Coenzyme A + Nicotinamide adenine dinucleotide + Propanal -> proton + Nicotinamide adenine dinucleotide - reduced + Propanoyl-CoA  (cytosol)
   Genes: ERR2221340.contigs.RAST.CDS.106

26. methylmalonate-semialdehyde dehydrogenase (malonic semialdehyde) (MMSAD3), EC 1.2.1.27
   Coenzyme A + 3-oxopropanoate + Nicotinamide adenine dinucleotide -> Acetyl-CoA + Carbon dioxide + Nicotinamide adenine dinucleotide - reduced  (cytosol)
   Genes: ERR2221340.contigs.RAST.CDS.1604